# Integrin signaling - Uncinocarpus reesii
KEGG pathway ure04518
Organism: Uncinocarpus reesii (Eukaryotes > Fungi > Ascomycetes > Eurotiomycetes)
Derived from the reference map by orthology, which does not show that the pathway is active here.

Genes:
* UREG_00468: cell division control protein 42 [K04392]
* UREG_00754: cell division control protein 42 [K04393]
* UREG_03139: protein kinase gsk3 [K03083; EC 2.7.11.26]
* UREG_01609: phosphatidylinositol 3-kinase tor2 [K07203; EC 2.7.11.1]
